Acetyl-CoA biosynthesis in Lactiplantibacillus fabifermentans DSM 21115

Class: Metabolic intermediate biosynthesis. Proteins placed by automatic annotation (unreviewed entries).

Sub-pathway: acetyl-CoA from acetate
Step 1 of 2: acetate kinase (EC 2.7.2.1). Genes: ackA (DY78_GL001636, A0A0R2NFW6), ackA (DY78_GL001123, A0A0R2NP71), ackA (DY78_GL002764, A0A0R2NUY6)
  acetate + ATP = acetyl phosphate + ADP [RHEA:11352]
